A KEGG organism pathway
Organism: Caretta caretta (Loggerhead turtle) (Eukaryotes > Animals > Reptiles > Testudines)
Genes are placed on KEGG's reference pathway by orthology. The organism may not use every step.

Interactions and regulation (reference wiring, genes placed by orthology):
- ATM activates CHEK2 and TP53 by phosphorylation.
- CHEK2 activates TP53 by phosphorylation.
- TP53 activates MDM2.
- TP53 induces expression of CDKN1A/125624087 [CDKN1A], SFN, RPRM, GADD45B/GADD45G/GADD45A, GTSE1, FAS, PIDD1, 125638618 [TNFRSF10A_B], PMAIP1, EI24, SHISA5, ZMAT3, SIAH1, IGFBP3, SERPINE1, ADGRB1, CD82, THBS1, SERPINB5, DDB2, RRM2B/RRM2, SESN3 group (SESN3, SESN1, SESN2, 125643232 [SESN1_3]), PTEN, TSC2, STEAP3, MDM2, COP1, RCHY1, CCNG1/CCNG2, PPM1D, TP73, SIVA1 and AIFM2.
- SFN inhibits the complex of CDK1 + CCNB1/CCNB2.
- CDKN1A/125624087 [CDKN1A] inhibits the complex of CDK4/125631434 [CDK6] + CCND1/CCND2/CCND3 and the complex of CDK2 + CCNE1/CCNE2.
- GADD45B/GADD45G/GADD45A inhibits the complex of CDK1 + CCNB1/CCNB2.
- 125638618 [TNFRSF10A_B] acts indirectly on CASP8/125644921 [CASP8].
- CASP8/125644921 [CASP8] activates CASP3.
- SIVA1 inhibits BCL2L1 and BCL2.
- SIAH1 acts indirectly on CYCS/125644490 [CYC].
- CYCS/125644490 [CYC] activates CASP9.
- CASP9 activates CASP3.
- IGFBP3 inhibits IGF1.
- ATR activates CHEK1 and TP53 by phosphorylation.
- CHEK1 activates TP53 by phosphorylation.
- BID acts indirectly on CYCS/125644490 [CYC].
- APAF1 activates CASP9.
- MDM4 activates MDM2.
- MDM4 inhibits TP53.
- PPP1R13L inhibits TP53.

Genes:
- PTEN (125639423): phosphatidylinositol 3,4,5-trisphosphate 3-phosphatase and dual-specificity protein phosphatase PTEN isoform X1 [K01110; EC 3.1.3.16, 3.1.3.48, 3.1.3.67]
- APAF1 (125630055): apoptotic protease-activating factor [K02084]
- CDK1 (125640343): cyclin-dependent kinase 1 [K02087; EC 2.7.11.22, 2.7.11.23]
- CDK4 (125627703): cyclin-dependent kinase 4 isoform X1 [K02089; EC 2.7.11.22]
- 125631434: cyclin-dependent kinase 6 isoform X1 [K02091; EC 2.7.11.22]
- BCL2 (125632069): apoptosis regulator Bcl-2 [K02161]
- CASP3 (125635802): caspase-3 [K02187; EC 3.4.22.56]
- CDK2 (125627631): cyclin-dependent kinase 2 [K02206; EC 2.7.11.22]
- CHEK1 (125625503): serine/threonine-protein kinase Chk1 isoform X1 [K02216; EC 2.7.11.1]
- SERPINE1 (125628741): plasminogen activator inhibitor 1 [K03982]
- FAS (125639641): tumor necrosis factor receptor superfamily member 6 [K04390]
- 125644921: caspase-8-like [K04398; EC 3.4.22.61]
- CASP8 (125644922): caspase-8 [K04398; EC 3.4.22.61]
- CASP9 (125624445): caspase-9 isoform X1 [K04399; EC 3.4.22.62]
- GADD45B (125627123): growth arrest and DNA damage-inducible protein GADD45 beta [K04402]
- GADD45G (125637066): growth arrest and DNA damage-inducible protein GADD45 gamma [K04402]
- GADD45A (125641559): growth arrest and DNA damage-inducible protein GADD45 alpha isoform X1 [K04402]
- TP53 (125628652): cellular tumor antigen p53 [K04451]
- CCND1 (125638229): G1/S-specific cyclin-D1 [K04503]
- SIAH1 (125620855): E3 ubiquitin-protein ligase SIAH1 isoform X1 [K04506; EC 2.3.2.27]
- BCL2L1 (125622666): bcl-2-like protein 1 isoform X1 [K04570]
- ADGRB1 (125632894): adhesion G protein-coupled receptor B1 isoform X1 [K04596]
- 125638618: tumor necrosis factor receptor superfamily member 6-like isoform X1 [K04722]
- BID (125625958): BH3 interacting domain death agonist [K04726]
- ATM (125634149): serine-protein kinase ATM isoform X1 [K04728; EC 2.7.11.1]
- IGF1 (125627421): insulin-like growth factor 1 [K05459]
- CCNB1 (125637181): G2/mitotic-specific cyclin-B1 [K05868]
- CD82 (125638361): CD82 antigen [K06509]
- 125624087: cyclin-dependent kinase inhibitor 1-like [K06625]
- CDKN1A (125624994): cyclin-dependent kinase inhibitor 1 isoform X1 [K06625]
- CCNE1 (125620709): G1/S-specific cyclin-E1 isoform X1 [K06626]
- CCNE2 (125632681): G1/S-specific cyclin-E2 isoform X1 [K06626]
- ATR (125642637): serine/threonine-protein kinase ATR isoform X1 [K06640; EC 2.7.11.1]
- CHEK2 (125622921): serine/threonine-protein kinase Chk2 isoform X1 [K06641; EC 2.7.11.1]
- MDM2 (125630218): E3 ubiquitin-protein ligase Mdm2 isoform X1 [K06643; EC 2.3.2.27]
- SFN (125624832): 14-3-3 protein sigma [K06644]
- TSC2 (125643570): tuberin isoform X1 [K07207]
- CYCS (125631545): cytochrome c [K08738]
- 125644490: cytochrome c iso-1/iso-2 isoform X1 [K08738]
- MDM4 (125624918): protein Mdm4 isoform X1 [K10127]
- RPRM (125645016): reprimo, TP53-dependent G2 arrest mediator candidate [K10128]
- GTSE1 (125630392): G-2 and S-phase expressed protein 1 [K10129]
- PIDD1 (125638687): leucine-rich repeats and death domain-containing protein [K10130]
- PMAIP1 (125637328): phorbol-12-myristate-13-acetate-induced protein 1 [K10131]
- EI24 (125625421): etoposide-induced 2.4 mRNA [K10134]
- SHISA5 (125640156): protein shisa-5 [K10135]
- ZMAT3 (125642146): zinc finger, matrin type 3 [K10137]
- IGFBP3 (125631859): insulin-like growth factor-binding protein 3 [K10138]
- SERPINB5 (125632061): serpin B5 [K10139]
- DDB2 (125637539): DNA damage-binding protein 2 isoform X1 [K10140]
- SESN3 (125633747): sestrin 1/3 [K10141]
- SESN1 (125634303): sestrin 1/3 [K10141]
- 125643232: sestrin 1/3 [K10141]
- STEAP3 (125644732): metalloreductase STEAP3 [K10142; EC 1.16.1.-]
- COP1 (125641011): E3 ubiquitin-protein ligase COP1 isoform X1 [K10143; EC 2.3.2.27]
- RCHY1 (125635295): RING finger and CHY zinc finger domain-containing protein 1 isoform X1 [K10144; EC 2.3.2.27]
- CCNG1 (125641829): cyclin G1 [K10145]
- CCNG2 (125635524): cyclin G2 [K10146]
- PPM1D (125624150): protein phosphatase 1D [K10147; EC 3.1.3.16]
- TP73 (125624250): tumor protein p73 isoform X1 [K10148]
- CCND2 (125623801): G1/S-specific cyclin-D2 [K10151]
- CCND3 (125624926): G1/S-specific cyclin-D3 [K10152]
- RRM2B (125632731): ribonucleoside-diphosphate reductase subunit M2 B isoform X1 [K10808; EC 1.17.4.1]
- RRM2 (125634563): ribonucleoside-diphosphate reductase subunit M2 [K10808; EC 1.17.4.1]
- THBS1 (125638126): thrombospondin-1 [K16857]
- GORAB (125641450): RAB6-interacting Golgin [K19748]
- SESN2 (125624710): sestrin 2 [K20394]
- CCNB2 (125644101): G2/mitotic-specific cyclin-B2 isoform X1 [K21770]
- SIVA1 (125638203): apoptosis regulatory protein Siva [K22744]
- AIFM2 (125640049): apoptosis-inducing factor 2 [K22745]
- PPP1R13L (125629077): RelA-associated inhibitor [K27356]

This pathway is p53 signaling pathway - Caretta caretta (Loggerhead turtle).
KEGG pathway ccay04115
Class: Cellular Processes > Cell growth and death
